Riboflavin biosynthesis in Pseudoalteromonas caenipelagi

Class: Cofactor biosynthesis. Proteins placed by automatic annotation (unreviewed entries).

Sub-pathway: 2-hydroxy-3-oxobutyl phosphate from D-ribulose 5-phosphate
Step 1 of 1: 3,4-dihydroxy-2-butanone-4-phosphate synthase (EC 4.1.99.12). Genes: ribB (HG263_18895, A0A849VH29)
  D-ribulose 5-phosphate = (2S)-2-hydroxy-3-oxobutyl phosphate + formate + H(+) [RHEA:18457]

Sub-pathway: 5-amino-6-(D-ribitylamino)uracil from GTP
Step 1 of 4: GTP cyclohydrolase II (EC 3.5.4.25). Genes: ribA (HG263_17555, A0A849VGD1)
  GTP + 4 H2O = 2,5-diamino-6-hydroxy-4-(5-phosphoribosylamino)-pyrimidine + formate + 2 phosphate + 3 H(+) [RHEA:23704]
Step 2 of 4: diaminohydroxyphosphoribosylaminopyrimidine deaminase (EC 3.5.4.26); 5-amino-6-(5-phosphoribosylamino)uracil reductase (EC 1.1.1.193). Genes: ribD (HG263_18905, A0A849VLW0)
  2,5-diamino-6-hydroxy-4-(5-phosphoribosylamino)-pyrimidine + H2O + H(+) = 5-amino-6-(5-phospho-D-ribosylamino)uracil + NH4(+) [RHEA:21868]
  5-amino-6-(5-phospho-D-ribitylamino)uracil + NADP(+) = 5-amino-6-(5-phospho-D-ribosylamino)uracil + NADPH + H(+) [RHEA:17845]

Sub-pathway: riboflavin from 2-hydroxy-3-oxobutyl phosphate and 5-amino-6-(D-ribitylamino)uracil
Step 1 of 2: 6,7-dimethyl-8-ribityllumazine synthase (EC 2.5.1.78). Genes: ribE (HG263_18890, A0A849VLD4)
  (2S)-2-hydroxy-3-oxobutyl phosphate + 5-amino-6-(D-ribitylamino)uracil = 6,7-dimethyl-8-(1-D-ribityl)lumazine + phosphate + 2 H2O + H(+) [RHEA:26152]
